Organism: Aegilops tauschii
Source: MapMan bin assignment (PLAZA 5.0)

Genes assigned to this bin (36):
AET0Gv20029400, AET0Gv20032000, AET0Gv20032100, AET0Gv20044100, AET0Gv20050300, AET0Gv20055100, AET0Gv20066800, AET0Gv20088600, AET0Gv20102300, AET0Gv20104700, AET0Gv20111600, AET1Gv20053900, AET1Gv20057900, AET1Gv20058100, AET1Gv20058200, AET1Gv20058300, AET1Gv20058500, AET1Gv20059800, AET1Gv20059900, AET1Gv20060000, AET1Gv20163400, AET2Gv20329200, AET3Gv20190600, AET3Gv20190800, AET3Gv20190900,
AET3Gv20191000, AET3Gv20203200, AET5Gv20656700, AET5Gv20656900, AET5Gv21099700, AET6Gv20177800, AET7Gv20277600, AET7Gv20277800, AET7Gv20434400, AET7Gv20434600, AET7Gv20434700

MapMan bin: Protein homeostasis > proteolysis > protease inhibitor activities > PR6 protease inhibitor
Identifier: 19.4.6.4
Parent bin: Protein homeostasis > proteolysis > protease inhibitor activities
